# Metabolism of xenobiotics by cytochrome P450 - Athene cunicularia (burrowing owl)
KEGG pathway acun00980
Organism: Athene cunicularia (burrowing owl) (Eukaryotes > Animals > Birds > Strigiformes)
Projected from a reference pathway through KEGG orthologs, so not all of it need apply to this organism.
Class: Metabolism > Xenobiotics biodegradation and metabolism

## Reactions
  (1R,2S)-Naphthalene 1,2-oxide => (1R)-Hydroxy-(2R)-glutathionyl-1,2-dihydronaphthalene. (1R,2S)-Naphthalene 1,2-oxide + Glutathione <=> (1R)-Hydroxy-(2R)-glutathionyl-1,2-dihydronaphthalene (R07002, EC 2.5.1.18). Catalysed by glutathione S-transferase: 113477831, 113478137, 113478139, 113478140, MGST1 (113491500), 113486286, GSTT2B (113486288), MGST2 (113479723), MGST3 (113482685), 113481475; prostaglandin-H2 D-isomerase / glutathione transferase: HPGDS (113479530); glutathione S-transferase kappa 1: GSTK1 (113482233).
  (1R,2S)-Naphthalene 1,2-oxide => 1,2-Dihydronaphthalene-1,2-diol. (1R,2S)-Naphthalene 1,2-oxide + H2O <=> 1,2-Dihydronaphthalene-1,2-diol (R07013, EC 3.3.2.9). Catalysed by microsomal epoxide hydrolase: 113478705, EPHX1 (113478105).
  (1S,2R)-Naphthalene 1,2-oxide => (1R)-Glutathionyl-(2R)-hydroxy-1,2-dihydronaphthalene. (1S,2R)-Naphthalene 1,2-oxide + Glutathione <=> (1R)-Glutathionyl-(2R)-hydroxy-1,2-dihydronaphthalene (R07003, EC 2.5.1.18). Catalysed by glutathione S-transferase: 113477831, 113478137, 113478139, 113478140, MGST1, 113486286, GSTT2B, MGST2, MGST3, 113481475; prostaglandin-H2 D-isomerase / glutathione transferase: HPGDS; glutathione S-transferase kappa 1: GSTK1.
  (1S,2R)-Naphthalene 1,2-oxide => (1S)-Hydroxy-(2S)-glutathionyl-1,2-dihydronaphthalene. (1S,2R)-Naphthalene 1,2-oxide + Glutathione <=> (1S)-Hydroxy-(2S)-glutathionyl-1,2-dihydronaphthalene (R07004, EC 2.5.1.18). Catalysed by glutathione S-transferase: 113477831, 113478137, 113478139, 113478140, MGST1, 113486286, GSTT2B, MGST2, MGST3, 113481475; prostaglandin-H2 D-isomerase / glutathione transferase: HPGDS; glutathione S-transferase kappa 1: GSTK1.
  (1S,2R)-Naphthalene 1,2-oxide => 1,2-Dihydronaphthalene-1,2-diol. (1S,2R)-Naphthalene 1,2-oxide + H2O <=> 1,2-Dihydronaphthalene-1,2-diol (R07014, EC 3.3.2.9). Catalysed by microsomal epoxide hydrolase: 113478705, EPHX1.
  1-Nitronaphthalene-7,8-oxide => 1-Nitro-7-hydroxy-8-glutathionyl-7,8-dihydronaphthalene. 1-Nitronaphthalene-7,8-oxide + Glutathione <=> 1-Nitro-7-hydroxy-8-glutathionyl-7,8-dihydronaphthalene (R07023, EC 2.5.1.18). Catalysed by glutathione S-transferase: 113477831, 113478137, 113478139, 113478140, MGST1, 113486286, GSTT2B, MGST2, MGST3, 113481475; prostaglandin-H2 D-isomerase / glutathione transferase: HPGDS; glutathione S-transferase kappa 1: GSTK1.
  1-Nitronaphthalene-7,8-oxide => 1-Nitro-7-glutathionyl-8-hydroxy-7,8-dihydronaphthalene. 1-Nitronaphthalene-7,8-oxide + Glutathione <=> 1-Nitro-7-glutathionyl-8-hydroxy-7,8-dihydronaphthalene (R07024, EC 2.5.1.18). Catalysed by glutathione S-transferase: 113477831, 113478137, 113478139, 113478140, MGST1, 113486286, GSTT2B, MGST2, MGST3, 113481475; prostaglandin-H2 D-isomerase / glutathione transferase: HPGDS; glutathione S-transferase kappa 1: GSTK1.
  1-Nitronaphthalene-5,6-oxide => 1-Nitro-5-hydroxy-6-glutathionyl-5,6-dihydronaphthalene. 1-Nitronaphthalene-5,6-oxide + Glutathione <=> 1-Nitro-5-hydroxy-6-glutathionyl-5,6-dihydronaphthalene (R07025, EC 2.5.1.18). Catalysed by glutathione S-transferase: 113477831, 113478137, 113478139, 113478140, MGST1, 113486286, GSTT2B, MGST2, MGST3, 113481475; prostaglandin-H2 D-isomerase / glutathione transferase: HPGDS; glutathione S-transferase kappa 1: GSTK1.
  1-Nitronaphthalene-5,6-oxide => 1-Nitro-5-glutathionyl-6-hydroxy-5,6-dihydronaphthalene. 1-Nitronaphthalene-5,6-oxide + Glutathione <=> 1-Nitro-5-glutathionyl-6-hydroxy-5,6-dihydronaphthalene (R07026, EC 2.5.1.18). Catalysed by glutathione S-transferase: 113477831, 113478137, 113478139, 113478140, MGST1, 113486286, GSTT2B, MGST2, MGST3, 113481475; prostaglandin-H2 D-isomerase / glutathione transferase: HPGDS; glutathione S-transferase kappa 1: GSTK1.
  1-Nitronaphthalene-5,6-oxide => 1-Nitro-5,6-dihydroxy-dihydronaphthalene. 1-Nitronaphthalene-5,6-oxide + H2O <=> 1-Nitro-5,6-dihydroxy-dihydronaphthalene (R07027, EC 3.3.2.9). Catalysed by microsomal epoxide hydrolase: 113478705, EPHX1.
  Bromobenzene-3,4-oxide => 3,4-Dihydro-3-hydroxy-4-S-glutathionyl bromobenzene. Bromobenzene-3,4-oxide + Glutathione <=> 3,4-Dihydro-3-hydroxy-4-S-glutathionyl bromobenzene (R07069, EC 2.5.1.18). Catalysed by glutathione S-transferase: 113477831, 113478137, 113478139, 113478140, MGST1, 113486286, GSTT2B, MGST2, MGST3, 113481475; prostaglandin-H2 D-isomerase / glutathione transferase: HPGDS; glutathione S-transferase kappa 1: GSTK1.
  Bromobenzene-3,4-oxide => Bromobenzene-3,4-dihydrodiol. Bromobenzene-3,4-oxide + H2O <=> Bromobenzene-3,4-dihydrodiol (R07071, EC 3.3.2.9). Catalysed by microsomal epoxide hydrolase: 113478705, EPHX1.
  Bromobenzene-2,3-oxide => 2,3-Dihydro-2-S-glutathionyl-3-hydroxy bromobenzene. Bromobenzene-2,3-oxide + Glutathione <=> 2,3-Dihydro-2-S-glutathionyl-3-hydroxy bromobenzene (R07070, EC 2.5.1.18). Catalysed by glutathione S-transferase: 113477831, 113478137, 113478139, 113478140, MGST1, 113486286, GSTT2B, MGST2, MGST3, 113481475; prostaglandin-H2 D-isomerase / glutathione transferase: HPGDS; glutathione S-transferase kappa 1: GSTK1.
  Bromobenzene-2,3-oxide => Bromobenzene-2,3-dihydrodiol. Bromobenzene-2,3-oxide + H2O <=> Bromobenzene-2,3-dihydrodiol (R07072, EC 3.3.2.9). Catalysed by microsomal epoxide hydrolase: 113478705, EPHX1.
  Benzo[a]pyrene => Benzo[a]pyrene-4,5-oxide + Benzo[a]pyrene-9,10-oxide + Benzo[a]pyrene-7,8-oxide. Benzo[a]pyrene + NADPH + Oxygen + H+ <=> Benzo[a]pyrene-9,10-oxide + NADP+ + H2O (R07079, EC 1.14.14.1). Catalysed by cytochrome P450 family 1 subfamily B1: 113478680.
  Benzo[a]pyrene-7,8-oxide => Benzo[a]pyrene-7,8-dihydrodiol. Benzo[a]pyrene-7,8-oxide + H2O <=> Benzo[a]pyrene-7,8-dihydrodiol (R07082, EC 3.3.2.9). Catalysed by microsomal epoxide hydrolase: 113478705, EPHX1.
  Benzo[a]pyrene-7,8-dihydrodiol => 7,8-Dihydro-7-hydroxy-8-S-glutathionyl-benzo[a]pyrene. Benzo[a]pyrene-7,8-dihydrodiol + Glutathione <=> 7,8-Dihydro-7-hydroxy-8-S-glutathionyl-benzo[a]pyrene + H2O (R07084, EC 2.5.1.18). Catalysed by glutathione S-transferase: 113477831, 113478137, 113478139, 113478140, MGST1, 113486286, GSTT2B, MGST2, MGST3, 113481475; prostaglandin-H2 D-isomerase / glutathione transferase: HPGDS; glutathione S-transferase kappa 1: GSTK1.
  Benzo[a]pyrene-7,8-dihydrodiol => Benzo[a]pyrene-7,8-dihydrodiol-9,10-oxide. Benzo[a]pyrene-7,8-dihydrodiol + NADPH + Oxygen + H+ <=> Benzo[a]pyrene-7,8-dihydrodiol-9,10-oxide + NADP+ + H2O (R07085, EC 1.14.14.1). Catalysed by cytochrome P450 family 1 subfamily B1: 113478680.
  9-Hydroxybenzo[a]pyrene => 9-Hydroxybenzo[a]pyrene-4,5-oxide. 9-Hydroxybenzo[a]pyrene + NADPH + Oxygen + H+ <=> 9-Hydroxybenzo[a]pyrene-4,5-oxide + NADP+ + H2O (R07087, EC 1.14.14.1). Catalysed by cytochrome P450 family 1 subfamily B1: 113478680.
  Benzo[a]pyrene-4,5-oxide => 4,5-Dihydro-4-hydroxy-5-S-glutathionyl-benzo[a]pyrene. Benzo[a]pyrene-4,5-oxide + Glutathione <=> 4,5-Dihydro-4-hydroxy-5-S-glutathionyl-benzo[a]pyrene (R07083, EC 2.5.1.18). Catalysed by glutathione S-transferase: 113477831, 113478137, 113478139, 113478140, MGST1, 113486286, GSTT2B, MGST2, MGST3, 113481475; prostaglandin-H2 D-isomerase / glutathione transferase: HPGDS; glutathione S-transferase kappa 1: GSTK1.
  Benzo[a]pyrene => Benzo[a]pyrene-4,5-oxide + Benzo[a]pyrene-9,10-oxide + Benzo[a]pyrene-7,8-oxide. Benzo[a]pyrene + NADPH + Oxygen + H+ <=> Benzo[a]pyrene-7,8-oxide + NADP+ + H2O (R07080, EC 1.14.14.1). Catalysed by cytochrome P450 family 1 subfamily B1: 113478680.
  Benzo[a]pyrene => Benzo[a]pyrene-4,5-oxide + Benzo[a]pyrene-9,10-oxide + Benzo[a]pyrene-7,8-oxide. Benzo[a]pyrene + NADPH + Oxygen + H+ <=> Benzo[a]pyrene-4,5-oxide + NADP+ + H2O (R07081, EC 1.14.14.1). Catalysed by cytochrome P450 family 1 subfamily B1: 113478680.
  2,2-Dichloroacetaldehyde => S-(2,2-Dichloro-1-hydroxy)ethyl glutathione. 2,2-Dichloroacetaldehyde + Glutathione <=> S-(2,2-Dichloro-1-hydroxy)ethyl glutathione (R07091, EC 2.5.1.18). Catalysed by glutathione S-transferase: 113477831, 113478137, 113478139, 113478140, MGST1, 113486286, GSTT2B, MGST2, MGST3, 113481475; prostaglandin-H2 D-isomerase / glutathione transferase: HPGDS; glutathione S-transferase kappa 1: GSTK1.
  1,1-Dichloroethylene epoxide => 2-(S-Glutathionyl)acetyl chloride. 1,1-Dichloroethylene epoxide + Glutathione <=> 2-(S-Glutathionyl)acetyl chloride + Hydrochloric acid (R07092, EC 2.5.1.18). Catalysed by glutathione S-transferase: 113477831, 113478137, 113478139, 113478140, MGST1, 113486286, GSTT2B, MGST2, MGST3, 113481475; prostaglandin-H2 D-isomerase / glutathione transferase: HPGDS; glutathione S-transferase kappa 1: GSTK1.
  2-(S-Glutathionyl)acetyl chloride => 2-(S-Glutathionyl)acetyl glutathione. 2-(S-Glutathionyl)acetyl chloride + Glutathione <=> 2-(S-Glutathionyl)acetyl glutathione + Hydrochloric acid (R07094, EC 2.5.1.18). Catalysed by glutathione S-transferase: 113477831, 113478137, 113478139, 113478140, MGST1, 113486286, GSTT2B, MGST2, MGST3, 113481475; prostaglandin-H2 D-isomerase / glutathione transferase: HPGDS; glutathione S-transferase kappa 1: GSTK1.
  Chloroacetyl chloride => S-(2-Chloroacetyl)glutathione. Chloroacetyl chloride + Glutathione <=> S-(2-Chloroacetyl)glutathione + Hydrochloric acid (R07093, EC 2.5.1.18). Catalysed by glutathione S-transferase: 113477831, 113478137, 113478139, 113478140, MGST1, 113486286, GSTT2B, MGST2, MGST3, 113481475; prostaglandin-H2 D-isomerase / glutathione transferase: HPGDS; glutathione S-transferase kappa 1: GSTK1.
  Chloral hydrate => Trichloroacetate. Chloral hydrate + NAD+ <=> Trichloroacetate + NADH + H+ (R07104, EC 1.2.1.5). Catalysed by aldehyde dehydrogenase (NAD(P)+): 113481015, 113481018.
  Chloral hydrate => Trichloroethanol. Chloral hydrate + NADH + H+ <=> Trichloroethanol + NAD+ + H2O (R07105, EC 1.1.1.1). Catalysed by S-(hydroxymethyl)glutathione dehydrogenase / alcohol dehydrogenase: 113479541; alcohol dehydrogenase 1/7: 113479683, 113479684, 113479748.
  Trichloroethanol <=> Trichloroethanol glucuronide. Trichloroethanol + UDP-glucuronate <=> Trichloroethanol glucuronide + UDP (R07106, EC 2.4.1.17). Catalysed by glucuronosyltransferase: 113482056, 113479846.
  Trichloroethene => S-(1,2-Dichlorovinyl)glutathione. Trichloroethene + Glutathione <=> S-(1,2-Dichlorovinyl)glutathione + Hydrochloric acid (R07100, EC 2.5.1.18). Catalysed by glutathione S-transferase: 113477831, 113478137, 113478139, 113478140, MGST1, 113486286, GSTT2B, MGST2, MGST3, 113481475; prostaglandin-H2 D-isomerase / glutathione transferase: HPGDS; glutathione S-transferase kappa 1: GSTK1.
  2-Bromoacetaldehyde => S-(Formylmethyl)glutathione. 2-Bromoacetaldehyde + Glutathione <=> S-(Formylmethyl)glutathione + Hydrobromic acid (R07116, EC 2.5.1.18). Catalysed by glutathione S-transferase: 113477831, 113478137, 113478139, 113478140, MGST1, 113486286, GSTT2B, MGST2, MGST3, 113481475; prostaglandin-H2 D-isomerase / glutathione transferase: HPGDS; glutathione S-transferase kappa 1: GSTK1.
  1,2-Dibromoethane => Glutathione episulfonium ion. 1,2-Dibromoethane + Glutathione + H+ <=> Glutathione episulfonium ion + 2 Hydrobromic acid (R07113, EC 2.5.1.18). Catalysed by glutathione S-transferase: 113477831, 113478137, 113478139, 113478140, MGST1, 113486286, GSTT2B, MGST2, MGST3, 113481475; prostaglandin-H2 D-isomerase / glutathione transferase: HPGDS; glutathione S-transferase kappa 1: GSTK1.
  Aflatoxin B1-exo-8,9-epoxide => Aflatoxin B1exo-8,9-epoxide-GSH. Aflatoxin B1-exo-8,9-epoxide + Glutathione <=> Aflatoxin B1exo-8,9-epoxide-GSH (R09409, EC 2.5.1.18). Catalysed by glutathione S-transferase: 113477831, 113478137, 113478139, 113478140, MGST1, 113486286, GSTT2B, MGST2, MGST3, 113481475; prostaglandin-H2 D-isomerase / glutathione transferase: HPGDS; glutathione S-transferase kappa 1: GSTK1.
  Aflatoxin B1-exo-8,9-epoxide => Aflatoxin B1 diol. Aflatoxin B1-exo-8,9-epoxide + H2O <=> Aflatoxin B1 diol (R09410, EC 3.3.2.9). Catalysed by microsomal epoxide hydrolase: 113478705, EPHX1.
  Aflatoxin B1 dialdehyde <=> 1,2,3,4-Tetrahydro-alpha,7-dihydroxy-beta-(hydroxymethyl)-9-methoxy-3,4-dioxocyclopenta[c][1]benzopyran-6-propanal (R09412). Catalysed by aflatoxin B1 aldehyde reductase: 113487753.
  1,2,3,4-Tetrahydro-alpha,7-dihydroxy-beta-(hydroxymethyl)-9-methoxy-3,4-dioxocyclopenta[c][1]benzopyran-6-propanal <=> 6-[2,3-Dihydroxy-1-(hydroxymethyl)propyl]-1,2-dihydro-7-hydroxy-9-methoxy-cyclopenta[c][1]benzopyran-3,4-dione (R09414). Catalysed by aflatoxin B1 aldehyde reductase: 113487753.
  Aflatoxin B1 dialdehyde <=> alpha-(1,2-Dihydroxyethyl)-1,2,3,4-tetrahydro-7-hydroxy-9-methoxy-3,4-dioxocyclopenta[c][1]benzopyran-6-acetaldehyde (R09413). Catalysed by aflatoxin B1 aldehyde reductase: 113487753.
  alpha-(1,2-Dihydroxyethyl)-1,2,3,4-tetrahydro-7-hydroxy-9-methoxy-3,4-dioxocyclopenta[c][1]benzopyran-6-acetaldehyde <=> 6-[2,3-Dihydroxy-1-(hydroxymethyl)propyl]-1,2-dihydro-7-hydroxy-9-methoxy-cyclopenta[c][1]benzopyran-3,4-dione (R09415). Catalysed by aflatoxin B1 aldehyde reductase: 113487753.
  7,12-Dimethylbenz[a]anthracene => 1a,11b-Dihydro-4,9-dimethylbenz[a]anthra[3,4-b]oxirene. 7,12-Dimethylbenz[a]anthracene + Oxygen + NADPH + H+ <=> 1a,11b-Dihydro-4,9-dimethylbenz[a]anthra[3,4-b]oxirene + H2O + NADP+ (R09416, EC 1.14.14.1). Catalysed by cytochrome P450 family 1 subfamily B1: 113478680.
  1a,11b-Dihydro-4,9-dimethylbenz[a]anthra[3,4-b]oxirene => trans-3,4-Dihydro-3,4-dihydroxy-7,12-dimethylbenz[a]anthracene. 1a,11b-Dihydro-4,9-dimethylbenz[a]anthra[3,4-b]oxirene + H2O <=> trans-3,4-Dihydro-3,4-dihydroxy-7,12-dimethylbenz[a]anthracene (R09417, EC 3.3.2.9). Catalysed by microsomal epoxide hydrolase: 113478705, EPHX1.
  trans-3,4-Dihydro-3,4-dihydroxy-7,12-dimethylbenz[a]anthracene => (1aalpha,2beta,3alpha,11calpha)-1a,2,3,11c-Tetrahydro-6,11-dimethylbenzo[6,7]phenanthro[3,4-b]oxirene-2,3-diol. trans-3,4-Dihydro-3,4-dihydroxy-7,12-dimethylbenz[a]anthracene + Oxygen + NADPH + H+ <=> (1aalpha,2beta,3alpha,11calpha)-1a,2,3,11c-Tetrahydro-6,11-dimethylbenzo[6,7]phenanthro[3,4-b]oxirene-2,3-diol + H2O + NADP+ (R09418, EC 1.14.14.1). Catalysed by cytochrome P450 family 1 subfamily B1: 113478680.
  4-(N-Nitrosomethylamino)-1-(3-pyridyl)-1-butanone => 4-(Methylnitrosamino)-1-(3-pyridyl)-1-butanol. 4-(N-Nitrosomethylamino)-1-(3-pyridyl)-1-butanone + NADPH + H+ <=> 4-(Methylnitrosamino)-1-(3-pyridyl)-1-butanol + NADP+ (R09420, EC 1.1.1.146, 1.1.1.184). Catalysed by carbonyl reductase 1: 113483093; corticosteroid 11-beta-dehydrogenase isozyme 1: 113488855, 113488908.
  Links 4-(Methylnitrosamino)-1-(3-pyridyl)-1-butanol and 4-(Methylnitrosamino)-1-(3-pyridyl)-1-butanol glucuronide. 4-(Methylnitrosamino)-1-(3-pyridyl)-1-butanol + UDP-glucuronate <=> 4-(Methylnitrosamino)-1-(3-pyridyl)-1-butanol glucuronide + UDP (R09426, EC 2.4.1.17). Catalysed by glucuronosyltransferase: 113482056, 113479846.
  Links 4-(Methylnitrosamino)-1-(3-pyridyl)-1-butanol and NNAL-N-glucuronide. 4-(Methylnitrosamino)-1-(3-pyridyl)-1-butanol + UDP-glucuronate <=> NNAL-N-glucuronide + UDP (R09427, EC 2.4.1.17). Catalysed by glucuronosyltransferase: 113482056, 113479846.
  7,12-Dimethylbenz[a]anthracene => 7,12-Dimethylbenz[a]anthracene 5,6-oxide. 7,12-Dimethylbenz[a]anthracene + Oxygen + NADPH + H+ <=> 7,12-Dimethylbenz[a]anthracene 5,6-oxide + H2O + NADP+ (R09442, EC 1.14.14.1). Catalysed by cytochrome P450 family 1 subfamily B1: 113478680.
  7,12-Dimethylbenz[a]anthracene 5,6-oxide => trans-5,6-Dihydro-5,6-dihydroxy-7,12-dimethylbenz[a]anthracene. 7,12-Dimethylbenz[a]anthracene 5,6-oxide + H2O <=> trans-5,6-Dihydro-5,6-dihydroxy-7,12-dimethylbenz[a]anthracene (R09443, EC 3.3.2.9). Catalysed by microsomal epoxide hydrolase: 113478705, EPHX1.

## Compounds on the reference map, across all species
Nicotine; Naphthalene; 1,4-Naphthoquinone; Naphthalene-1,2-diol; 1,2-Dihydronaphthalene-1,2-diol; Chloroacetic acid; Trichloroethene; Aflatoxin B1; Chloral hydrate; Trichloroethanol; Benzo[a]pyrene; Bromobenzene; 1,2-Dibromoethane; TCE epoxide; Dichloroacetate; Trichloroacetate; Aflatoxin B1exo-8,9-epoxide-GSH; 2-Naphthol; 1-Naphthol; 1,1-Dichloroethylene; 1-Nitronaphthalene; 4-Bromophenol; 9-Hydroxybenzo[a]pyrene; 1,2-Naphthoquinone; 1,2-Dihydroxy-3,4-epoxy-1,2,3,4-tetrahydronaphthalene; 1,4-Dihydroxynaphthalene; (1R,2S)-Naphthalene 1,2-oxide; (1S,2R)-Naphthalene 1,2-oxide; 1-Nitrosonaphthalene; N-Hydroxy-1-aminonaphthalene; 1-Naphthylamine; (1R)-Hydroxy-(2R)-glutathionyl-1,2-dihydronaphthalene; (1S)-Hydroxy-(2S)-glutathionyl-1,2-dihydronaphthalene; (1R)-Glutathionyl-(2R)-hydroxy-1,2-dihydronaphthalene; (1R)-Hydroxy-(2R)-N-acetyl-L-cysteinyl-1,2-dihydronaphthalene; (1R)-N-Acetyl-L-cysteinyl-(2R)-hydroxy-1,2-dihydronaphthalene; (1S)-Hydroxy-(2S)-N-acetyl-L-cysteinyl-1,2-dihydronaphthalene; (1R,2R)-3-[(1,2-Dihydro-2-hydroxy-1-naphthalenyl)thio]-2-oxopropanoic acid; 1-Nitronaphthalene-5,6-oxide; 1-Nitro-5,6-dihydroxy-dihydronaphthalene; 1-Nitronaphthalene-7,8-oxide; 1-Nitro-7-hydroxy-8-glutathionyl-7,8-dihydronaphthalene; 1-Nitro-7-glutathionyl-8-hydroxy-7,8-dihydronaphthalene; 1-Nitro-5-hydroxy-6-glutathionyl-5,6-dihydronaphthalene; 1-Nitro-5-glutathionyl-6-hydroxy-5,6-dihydronaphthalene; Bromobenzene-3,4-oxide; Bromobenzene-2,3-oxide; 2-Bromophenol; Bromobenzene-2,3-dihydrodiol; 4-Bromocatechol; Bromobenzene-3,4-dihydrodiol; 4-Bromophenol-2,3-epoxide; 4-Bromo-3,5-cyclohexadiene-1,2-dione; 3,4-Dihydro-3-hydroxy-4-S-glutathionyl bromobenzene; 2,3-Dihydro-2-S-glutathionyl-3-hydroxy bromobenzene; Benzo[a]pyrene-9,10-oxide; Benzo[a]pyrene-7,8-oxide; Benzo[a]pyrene-4,5-oxide; Benzo[a]pyrene-7,8-dihydrodiol; Benzo[a]pyrene-7,8-dihydrodiol-9,10-oxide; 9-Hydroxybenzo[a]pyrene-4,5-oxide; 4,5-Dihydro-4-hydroxy-5-S-glutathionyl-benzo[a]pyrene; 7,8-Dihydro-7-hydroxy-8-S-glutathionyl-benzo[a]pyrene; 1,1-Dichloroethylene epoxide; 2,2-Dichloroacetaldehyde; Chloroacetyl chloride; 2,2-Dichloro-1,1-ethanediol; S-(2,2-Dichloro-1-hydroxy)ethyl glutathione; 2-S-Glutathionyl acetate; 2-(S-Glutathionyl)acetyl glutathione; S-(2-Chloroacetyl)glutathione; 2-(S-Glutathionyl)acetyl chloride; Chloral; Dichloroacetyl chloride; S-(1,2-Dichlorovinyl)glutathione; Trichloroethanol glucuronide; 2-Bromoacetaldehyde; S-(Formylmethyl)glutathione; Thiodiacetic acid; Thiodiacetic acid sulfoxide; Glutathione episulfonium ion; S-(2-Hydroxyethyl)glutathione; S-(2-Hydroxyethyl)-N-acetyl-L-cysteine; S-[2-(N7-Guanyl)ethyl]-N-acetyl-L-cysteine; 4-(N-Nitrosomethylamino)-1-(3-pyridyl)-1-butanone; Aflatoxin M1; 7,12-Dimethylbenz[a]anthracene; 1a,11b-Dihydro-4,9-dimethylbenz[a]anthra[3,4-b]oxirene; trans-3,4-Dihydro-3,4-dihydroxy-7,12-dimethylbenz[a]anthracene; (1aalpha,2beta,3alpha,11calpha)-1a,2,3,11c-Tetrahydro-6,11-dimethylbenzo[6,7]phenanthro[3,4-b]oxirene-2,3-diol; 7-Hydroxymethyl-12-methylbenz[a]anthracene; 7-Hydroxymethyl-12-methylbenz[a]anthracene sulfate; 4-[(Hydroxymethyl)nitrosoamino]-1-(3-pyridinyl)-1-butanone; 4-(Nitrosoamino)-1-(3-pyridinyl)-1-butanone; 4-Hydroxy-1-(3-pyridinyl)-1-butanone; 4-Hydroxy-4-(methylnitrosoamino)-1-(3-pyridinyl)-1-butanone; 4-Oxo-1-(3-pyridyl)-1-butanone; N-Nitrosomethanamine; 3-Succinoylpyridine; 4-(Methylnitrosamino)-1-(3-pyridyl)-1-butanol; 1-(Methylnitrosoamino)-4-(3-pyridinyl)-1,4-butanediol; 5-(3-Pyridyl)-2-hydroxytetrahydrofuran; gamma-Hydroxy-3-pyridinebutanoate; alpha-[3-[(Hydroxymethyl)nitrosoamino]propyl]-3-pyridinemethanol; alpha-[3-(Nitrosoamino)propyl]-3-pyridinemethanol; 1-(3-Pyridinyl)-1,4-butanediol; Aflatoxin Q1; Aflatoxin B1-exo-8,9-epoxide; Aflatoxin B1 diol; Aflatoxin B1 dialdehyde; 6-[2,3-Dihydroxy-1-(hydroxymethyl)propyl]-1,2-dihydro-7-hydroxy-9-methoxy-cyclopenta[c][1]benzopyran-3,4-dione; 1,2,3,4-Tetrahydro-alpha,7-dihydroxy-beta-(hydroxymethyl)-9-methoxy-3,4-dioxocyclopenta[c][1]benzopyran-6-propanal; alpha-(1,2-Dihydroxyethyl)-1,2,3,4-tetrahydro-7-hydroxy-9-methoxy-3,4-dioxocyclopenta[c][1]benzopyran-6-acetaldehyde; Aflatoxin-M1-8,9-epoxide; Aflatoxin B1-endo-8,9-epoxide; 4-(Methylnitrosamino)-1-(1-oxido-3-pyridinyl)-1-butanone; 4-(Methylnitrosamino)-1-(3-pyridyl-N-oxide)-1-butanol; 7,12-Dimethylbenz[a]anthracene 5,6-oxide; 4-(Methylnitrosamino)-1-(3-pyridyl)-1-butanol glucuronide; NNAL-N-glucuronide; trans-5,6-Dihydro-5,6-dihydroxy-7,12-dimethylbenz[a]anthracene
